MapMan bin: Carbohydrate metabolism > starch metabolism > degradation > hydrolysis and phosphorolysis
Species: Oryza sativa ssp. indica
Database: MapMan bin assignment (PLAZA 5.0)
Identifier: 3.2.3.3
Parent bin: Carbohydrate metabolism > starch metabolism > degradation
Child terms with annotated genes: Carbohydrate metabolism > starch metabolism > degradation > hydrolysis and phosphorolysis > amylase activities (15); Carbohydrate metabolism > starch metabolism > degradation > hydrolysis and phosphorolysis > starch-debranching activities (1); Carbohydrate metabolism > starch metabolism > degradation > hydrolysis and phosphorolysis > plastidial glucanotransferase (DPE1) (1); Carbohydrate metabolism > starch metabolism > degradation > hydrolysis and phosphorolysis > plastidial alpha-glucan phosphorylase (1)

Carbohydrate metabolism > starch metabolism > degradation > hydrolysis and phosphorolysis > amylase activities (15):
- OsR498G0101884300.01
- OsR498G0204826900.01
- OsR498G0204827200.01
- OsR498G0305210700.01
- OsR498G0408493900.01
- OsR498G0613297500.01
- OsR498G0714521700.01
- OsR498G0714522100.01
- OsR498G0816294500.01
- OsR498G0816295500.01
- OsR498G0917611900.01
- OsR498G0917612100.01
- OsR498G0917612900.01
- OsR498G0917971900.01
- OsR498G1018865300.01

Carbohydrate metabolism > starch metabolism > degradation > hydrolysis and phosphorolysis > starch-debranching activities (1):
OsR498G0407601700.01

Carbohydrate metabolism > starch metabolism > degradation > hydrolysis and phosphorolysis > plastidial glucanotransferase (DPE1) (1):
OsR498G0714792900.01

Carbohydrate metabolism > starch metabolism > degradation > hydrolysis and phosphorolysis > plastidial alpha-glucan phosphorylase (1):
- OsR498G0307078200.01
